L-histidine degradation into L-glutamate in Tichodroma muraria

Class: Amino-acid degradation. Proteins placed by automatic annotation (unreviewed entries).

Other members. Genes: Ftcd (TICMUR_R00375, A0A850YXG4)
